# Protein homeostasis > protein quality control > Hsp90 chaperone system > Hsp90-co-chaperone (SGT1)

Organism: Lactuca sativa
Source: MapMan bin assignment (PLAZA 5.0)

Genes assigned to this bin (2):
- Lsat_1_v5_gn_2_131520
- Lsat_1_v5_gn_8_6441

Identifier: 19.1.6.3
Parent bin: Protein homeostasis > protein quality control > Hsp90 chaperone system
